A KEGG organism pathway
Organism: Phyllobacterium sp. 628 (Prokaryotes > Bacteria > Alphaproteobacteria > Phyllobacterium)
The steps and any description are KEGG's general ones. This genome's genes are matched to them by orthology.

Reactions
(5S,6S)-6-Amino-5-hydroxycyclohexa-1,3-diene-1-carboxylate <=> (1R,6S)-6-Amino-5-oxocyclohex-2-ene-1-carboxylate (R09707, EC 5.3.3.17). Catalysed by trans-2,3-dihydro-3-hydroxyanthranilate isomerase: HB779_18095.
Chorismate => Anthranilate. Chorismate + L-Glutamine <=> Anthranilate + Pyruvate + L-Glutamate (R00986, EC 4.1.3.27). Catalysed by anthranilate synthase component II: HB779_13175.

This pathway is Phenazine biosynthesis - Phyllobacterium sp. 628.
KEGG pathway phyl00405
Class: Metabolism > Biosynthesis of other secondary metabolites
